Organism: Cercospora berteroae. Proteins placed by automatic annotation (unreviewed entries).

Sub-pathway: nicotinate D-ribonucleotide from nicotinate
Step 1 of 1: nicotinate phosphoribosyltransferase (EC 6.3.4.21). Genes: CBER1_10179 (A0A2S6BYJ9)
  5-phospho-alpha-D-ribose 1-diphosphate + nicotinate + ATP + H2O = nicotinate beta-D-ribonucleotide + ADP + phosphate + diphosphate [RHEA:36163]

Sub-pathway: quinolinate from L-kynurenine
Step 1 of 3: kynurenine 3-monooxygenase (EC 1.14.13.9). Genes: BNA4 (CBER1_05165, A0A2S6C3G9)
  L-kynurenine + NADPH + O2 + H(+) = 3-hydroxy-L-kynurenine + NADP(+) + H2O [RHEA:20545]
Step 2 of 3: kynureninase (EC 3.7.1.3). Genes: BNA5 (CBER1_10042, A0A2S6BX77), BNA5 (CBER1_01359, A0A2S6CCG5)
  L-kynurenine + H2O = anthranilate + L-alanine + H(+) [RHEA:16813]
  3-hydroxy-L-kynurenine + H2O = 3-hydroxyanthranilate + L-alanine + H(+) [RHEA:25143]
Step 3 of 3: 3-hydroxyanthranilate 3,4-dioxygenase (EC 1.13.11.6). Genes: BNA1 (CBER1_07154, A0A2S6CFM5)
  3-hydroxyanthranilate + O2 = (2Z,4Z)-2-amino-3-carboxymuconate 6-semialdehyde [RHEA:17953]

Sub-pathway: nicotinate D-ribonucleotide from quinolinate
Step 1 of 1: nicotinate-nucleotide diphosphorylase (carboxylating) (EC 2.4.2.19). Genes: CBER1_00165 (A0A2S6CDA8)
  nicotinate beta-D-ribonucleotide + CO2 + diphosphate = quinolinate + 5-phospho-alpha-D-ribose 1-diphosphate + 2 H(+) [RHEA:12733]

Sub-pathway: deamido-NAD(+) from nicotinate D-ribonucleotide
Step 1 of 1: nicotinate-nucleotide adenylyltransferase (EC 2.7.7.18); nicotinamide-nucleotide adenylyltransferase (EC 2.7.7.1). Genes: CBER1_02700 (A0A2S6CJZ5)
  nicotinate beta-D-ribonucleotide + ATP + H(+) = deamido-NAD(+) + diphosphate [RHEA:22860]
  beta-nicotinamide D-ribonucleotide + ATP + H(+) = diphosphate + NAD(+) [RHEA:21360]

Sub-pathway: NAD(+) from deamido-NAD(+) (L-Gln route)
Step 1 of 1: NAD(+) synthase (glutamine-hydrolyzing) (EC 6.3.5.1). Genes: CBER1_05271 (A0A2S6CEF3)
  deamido-NAD(+) + L-glutamine + ATP + H2O = L-glutamate + AMP + diphosphate + NAD(+) + H(+) [RHEA:24384]

Pathway: NAD(+) biosynthesis (cofactor biosynthesis) in Cercospora berteroae.
